# Aeromonas sp. ASNIH7

Carbohydrate-active enzymes of this genome, by CAZy family (locus or protein name [GenBank protein]).
Taxonomy ID: 1920107
Lineage: cellular organisms; Bacteria; Pseudomonadati; Pseudomonadota; Gammaproteobacteria; Aeromonadales; Aeromonadaceae; Aeromonas; unclassified Aeromonas
Glycoside Hydrolases (GH) in 41 proteins; GlycosylTransferases (GT) in 34 proteins; Carbohydrate Esterases (CE) in 2 proteins; Auxiliary Activitys (AA) in 1 proteins; Carbohydrate-Binding Modules (CBM) in 15 proteins

GH1
  C2U47_20530 [AUV18627.1]
  C2U47_04110 [AUV15914.1]
  C2U47_20000 [AUV18538.1]
  C2U47_22370 [AUV18928.1]
GH2
  C2U47_08970 [AUV16748.1]
  C2U47_11465 (LacZ) [AUV17136.1]
GH3
  C2U47_20550 [AUV18631.1]
  C2U47_04090 [AUV15910.1]
GH8
  C2U47_13670 [AUV19147.1]
GH9
  C2U47_16570 [AUV17973.1]
GH13
  C2U47_03605 [AUV15822.1]
  C2U47_06710 (TreC) [AUV16352.1]
GH16
  C2U47_04120 [AUV15915.1]
GH18+CBM5+CBM5
  C2U47_04970 [AUV16061.1]
GH20
  C2U47_17795 [AUV18175.1]
  C2U47_16560 [AUV17971.1]
GH23
  C2U47_06465 [AUV16320.1]
  C2U47_03190 [AUV19001.1]
  C2U47_17955 [AUV19203.1]
  C2U47_22145 [AUV18892.1]
  C2U47_08165 [AUV16605.1]
  C2U47_05060 [AUV16078.1]
  C2U47_00265 [AUV15254.1]
GH23+CBM50+CBM50+CBM50
  C2U47_17985 [AUV18203.1]
GH32
  C2U47_02520 [AUV15632.1]
GH36
  C2U47_19665 [AUV18477.1]
GH73
  C2U47_01660 [AUV15482.1]
GH77
  C2U47_13930 [AUV17533.1]
GH84
  C2U47_17540 [AUV18129.1]
GH102
  C2U47_21595 [AUV18806.1]
GH103
  C2U47_17855 [AUV18185.1]
  C2U47_20750 [AUV18660.1]
  C2U47_15515 (MltB) [AUV17790.1]
GHnc
  C2U47_13370 [AUV19142.1]
  C2U47_21235 [AUV18741.1]
GT1
  C2U47_05370 [AUV16134.1]
GT2
  C2U47_13660 (BcsA) [AUV17496.1]
  C2U47_01920 [AUV15530.1]
  C2U47_18755 [AUV18335.1]
  C2U47_03590 [AUV15819.1]
  C2U47_01915 [AUV15529.1]
  C2U47_02000 [AUV18986.1]
  C2U47_10880 [AUV19105.1]
  C2U47_05055 [AUV16077.1]
  C2U47_18745 [AUV18333.1]
GT2+GTnc
  C2U47_02010 [AUV15544.1]
GT4
  C2U47_18770 [AUV18338.1]
  C2U47_01905 [AUV15527.1]
  C2U47_01910 [AUV15528.1]
GT5
  C2U47_06530 [AUV16330.1]
GT9
  C2U47_10875 [AUV17032.1]
  C2U47_10885 (WaaF) [AUV17033.1]
GT19
  C2U47_03715 [AUV15838.1]
GT25
  C2U47_09150 [AUV16775.1]
GT28
  C2U47_07465 (MurG) [AUV16476.1]
GT30
  C2U47_10890 [AUV17034.1]
GT32
  C2U47_09145 [AUV16774.1]
GT35
  C2U47_22030 [AUV18873.1]
GT51
  C2U47_15815 [AUV17847.1]
  C2U47_12105 (fragment) [AUV17243.1]
  C2U47_18635 (PbpC) [AUV18316.1]
  C2U47_05530 (MrcB) [AUV16159.1]
  C2U47_20720 [AUV19245.1]
GT104
  C2U47_15670 [AUV17820.1]
GT119
  C2U47_07470 [AUV16477.1]
  C2U47_15520 [AUV17791.1]
GTnc
  C2U47_18705 (PseG) [AUV18326.1]
  C2U47_03600 [AUV15821.1]
CE9
  C2U47_17780 [AUV18172.1]
CE11
  C2U47_07440 (LpxC) [AUV16472.1]
AA10+CBM73
  C2U47_13590 [AUV17485.1]
CBM4+GH9
  C2U47_04095 [AUV15911.1]
CBM34+GH13
  C2U47_11205 [AUV19109.1]
CBM41+CBM48+GH13
  C2U47_13695 [AUV17502.1]
CBM48+GH13
  C2U47_13935 [AUV17534.1]
  C2U47_13940 (GlgX) [AUV17535.1]
CBM50
  C2U47_08715 [AUV16702.1]
  C2U47_05200 [AUV16104.1]
CBM50+CBM50
  C2U47_05835 [AUV16214.1]
CBM73+GH18+CBM5
  C2U47_14800 [AUV19161.1]
CBMnc
  C2U47_09925 [AUV16881.1]